Organism: Rhynchosporium secalis. Proteins placed by automatic annotation (unreviewed entries).

Sub-pathway: dimethylallyl diphosphate from isopentenyl diphosphate
Step 1 of 1: isopentenyl-diphosphate Delta-isomerase (EC 5.3.3.2). Genes: RSE6_05793 (A0A1E1M8R1)
  isopentenyl diphosphate = dimethylallyl diphosphate [RHEA:23284]

Pathway: dimethylallyl diphosphate biosynthesis (isoprenoid biosynthesis) in Rhynchosporium secalis.
